Vancomycin resistance - Veillonella parvula
KEGG pathway vpr01502
Organism: Veillonella parvula (Prokaryotes > Bacteria > other Bacillota > Veillonella)
Derived from the reference map by orthology, which does not show that the pathway is active here.
Class: Human Diseases > Drug resistance: antimicrobial

Genes
* Vpar_1111: D-alanine/D-alanine ligase [K01921; EC 6.3.2.4]
* Vpar_0249: alanine racemase [K01775; EC 5.1.1.1]
* Vpar_1116: UDP-N-acetylmuramoylalanyl-D-glutamyl-2,6-diamin opimelate/D-alanyl-D-alanylligase [K01929; EC 6.3.2.10]
* Vpar_1115: phospho-N-acetylmuramoyl-pentapeptide-transferas e [K01000; EC 2.7.8.13]
* Vpar_1113: UDP-N-acetylglucosamine--N-acetylmuramyl-(pentapeptide) pyrophosphoryl-undecaprenol N-acetylglucosamine transferase [K02563; EC 2.4.1.227]
